L-methionine biosynthesis via salvage pathway in Candidatus Methanomassiliicoccus intestinalis Issoire-Mx1

Class: Amino-acid biosynthesis. Proteins placed by automatic annotation (unreviewed entries).

Sub-pathway: S-methyl-5-thio-alpha-D-ribose 1-phosphate from S-methyl-5'-thioadenosine (phosphorylase route)
Step 1 of 1: S-methyl-5'-thioadenosine phosphorylase (EC 2.4.2.28). Genes: mtnP (MMINT_14620, R9T7U6)
  S-methyl-5'-thioadenosine + phosphate = 5-(methylsulfanyl)-alpha-D-ribose 1-phosphate + adenine [RHEA:11852]
